A KEGG organism pathway
Organism: Microbacterium oryzae (Prokaryotes > Bacteria > Actinomycetota > Microbacterium)
Projected from a reference pathway through KEGG orthologs, so not all of it need apply to this organism.

Reactions
* Decaprenol phosphate + UDP-N-acetyl-D-glucosamine => GlcNAc-pyrophosphoryldecaprenol. UDP-N-acetyl-D-glucosamine + Decaprenol phosphate <=> UMP + GlcNAc-pyrophosphoryldecaprenol (R12075, EC 2.7.8.35). Catalysed by UDP-GlcNAc:undecaprenyl-phosphate/decaprenyl-phosphate GlcNAc-1-phosphate transferase: D7D94_06620.
* Glycolipid 4 => Glycolipid 5. UDP-alpha-D-galactofuranose + Glycolipid 4 <=> UDP + Glycolipid 5 (R12080, EC 2.4.1.288). Catalysed by galactofuranosylgalactofuranosylrhamnosyl-N-acetylglucosaminyl-diphospho-decaprenol beta-1,5/1,6-galactofuranosyltransferase: D7D94_00400.

The pathway described above: Arabinogalactan biosynthesis - Mycobacterium - Microbacterium oryzae
KEGG pathway moj00572
Class: Metabolism > Glycan biosynthesis and metabolism

Just like lipoarabinomannan (map00571), arabinogalactan (AG) is a major heteropolysaccharide found on the mycobacterium cell wall. AG consists of a linear galactan chain of galactofuranosyl (Galf) residues covalently connected to peptidoglycan (PG), with branches of three similar arabinan chains comprising arabinofuranosyl (Araf) residues. The non-reducing ends of arabinans are often covalently attached to the long fatty acids of mycolic acids. Thus, the covalently linked network of PG and mycolylated AG, termed the mycolyl-arabinogalactan-peptidoglycan (mAGP) complex, forms an exceptionally robust cell wall and provides a permeability barrier to antibiotics.
